L-isoleucine biosynthesis in Streptomyces hundungensis

Class: Amino-acid biosynthesis. Proteins placed by automatic annotation (unreviewed entries).

Sub-pathway: 2-oxobutanoate from pyruvate
Step 1 of 3: (R)-citramalate synthase (EC 2.3.3.21). Genes: cimA (DWB77_02361, A0A387HH68)
  pyruvate + acetyl-CoA + H2O = (3R)-citramalate + CoA + H(+) [RHEA:19045]

Sub-pathway: L-isoleucine from 2-oxobutanoate
Step 1 of 4: acetolactate synthase (EC 2.2.1.6). Genes: ilvB1 (DWB77_02386, A0A387H8U7), ilvH (DWB77_02385, A0A387H9V5)
  2 pyruvate + H(+) = (2S)-2-acetolactate + CO2 [RHEA:25249]
Step 2 of 4: ketol-acid reductoisomerase (NADP(+)) (EC 1.1.1.86); ketol-acid reductoisomerase [NAD(P)(+)] (EC 1.1.1.383). Genes: ilvC (DWB77_02384, A0A387HDB1)
  (2R)-2,3-dihydroxy-3-methylbutanoate + NADP(+) = (2S)-2-acetolactate + NADPH + H(+) [RHEA:22068]
  (2R,3R)-2,3-dihydroxy-3-methylpentanoate + NADP(+) = (S)-2-ethyl-2-hydroxy-3-oxobutanoate + NADPH + H(+) [RHEA:13493]
Step 3 of 4: dihydroxy-acid dehydratase (EC 4.2.1.9). Genes: ilvD (DWB77_03437, A0A387HF85)
  (2R,3R)-2,3-dihydroxy-3-methylpentanoate = (S)-3-methyl-2-oxopentanoate + H2O [RHEA:27694]
  (2R)-2,3-dihydroxy-3-methylbutanoate = 3-methyl-2-oxobutanoate + H2O [RHEA:24809]
Step 4 of 4: branched-chain-amino-acid transaminase (EC 2.6.1.42). Genes: ilvE_1 (DWB77_02371, A0A387HH80)
  L-leucine + 2-oxoglutarate = 4-methyl-2-oxopentanoate + L-glutamate [RHEA:18321]
  L-valine + 2-oxoglutarate = 3-methyl-2-oxobutanoate + L-glutamate [RHEA:24813]
  L-isoleucine + 2-oxoglutarate = (S)-3-methyl-2-oxopentanoate + L-glutamate [RHEA:24801]
